Styrene degradation - Gordonibacter pamelaeae
KEGG pathway gpa00643
Organism: Gordonibacter pamelaeae (Prokaryotes > Bacteria > Actinomycetota > Gordonibacter)
Projected from a reference pathway through KEGG orthologs, so not all of it need apply to this organism.
Class: Metabolism > Xenobiotics biodegradation and metabolism

Reactions:
- Acrylamide => Acrylic acid. Acrylic acid + Ammonia <=> Acrylamide + H2O (R05551, EC 3.5.1.4). Catalysed by amidase: GPA_11950.
- 2-Phenylacetamide => Phenylacetic acid. 2-Phenylacetamide + H2O <=> Phenylacetic acid + Ammonia (R02540, EC 3.5.1.4). Catalysed by amidase: GPA_11950.
